EMBL GEMs Microbacterium maritypicum MF109: Alternate Carbon Metabolism
Organism: Microbacterium maritypicum MF109
90 reactions and 85 genes.
The model file names no subsystems; reactions are grouped by the subsystem or pathway that their identifiers have in BiGG, VMH, KEGG or MetaCyc, so a group may be only a fragment of its pathway.

- H2O + 2-Hydroxyhepta-2-4-dienedioate → 2,4-Dihydroxyhept-2-enedioate in the cytosol. 2hh24dd hydratase, encoded by WP_021198829.1.
- 2,4-Dihydroxyhept-2-enedioate → Pyruvate + Succinic semialdehyde in the cytosol. 2,4-dihydroxyhept-2-ene-1,7-dioic acid aldolase (EC 4.1.2.52), encoded by WP_021198830.1 or (WP_021198414.1 and WP_021198830.1).
- Methylisocitrate ⇌ Pyruvate + Succinate in the cytosol. Methylisocitrate lyase (EC 4.1.3.30), encoded by WP_021200327.1.
- 5-Dehydro-D-gluconate + H+ + Nicotinamide adenine dinucleotide phosphate - reduced ⇌ D-Gluconate + Nicotinamide adenine dinucleotide phosphate in the cytosol. 5-dehydro-D-gluconate reductase (EC 1.1.1.69), encoded by WP_021199726.1.
- ATP + D-Gluconate → 6-Phospho-D-gluconate + ADP + H+ in the cytosol. Gluconokinase (EC 2.7.1.12), encoded by WP_021199723.1 or WP_031207143.1.
- N-acetylmuramate 6-phosphate + H2O → N-Acetyl-D-glucosamine 6-phosphate + D-Lactate in the cytosol. N-acetylmuramate 6-phosphate hydrolase (EC 4.2.1.126), encoded by WP_021199877.1.
- N-Acetyl-D-glucosamine 6-phosphate + H2O → Acetate + D-Glucosamine 6-phosphate in the cytosol. N-acetylglucosamine-6-phosphate deacetylase (EC 3.5.1.25), encoded by WP_021198837.1.
- D-Glucosamine 6-phosphate + H2O → D-Fructose 6-phosphate + Ammonium in the cytosol. Glucosamine-6-phosphate deaminase (EC 3.5.99.6), encoded by WP_021198842.1 or WP_021200133.1.
- D-Fructose 6-phosphate + H2O → D-Fructose + Phosphate in the cytosol. D-fructose 6-phosphate phosphatase, encoded by WP_031206662.1.
- ATP + D-Fructose → ADP + D-Fructose 6-phosphate + H+ in the cytosol. Hexokinase (D-fructose:ATP) (EC 2.7.1.4), encoded by WP_021199013.1 or WP_021200863.1.
- D-Mannitol 1-phosphate + Nicotinamide adenine dinucleotide ⇌ D-Fructose 6-phosphate + H+ + Nicotinamide adenine dinucleotide - reduced in the cytosol. Mannitol-1-phosphate 5-dehydrogenase (EC 1.1.1.17), encoded by WP_021199698.1.
- D-Mannose 6-phosphate ⇌ D-Fructose 6-phosphate in the cytosol. Mannose-6-phosphate isomerase (EC 5.3.1.8), encoded by WP_021199828.1.
- N-Acetyl-D-mannosamine 6-phosphate ⇌ N-Acetyl-D-glucosamine 6-phosphate in the cytosol. N-acetylmannosamine 6-phosphate epimerase (EC 5.1.3.9), encoded by WP_021199496.1.
- D-Glyceraldehyde + H+ + Nicotinamide adenine dinucleotide - reduced ⇌ Glycerol + Nicotinamide adenine dinucleotide in the cytosol. Alcohol dehydrogenase (glycerol) (EC 1.1.1.72), encoded by WP_021200773.1.
- ATP + Glycerol → ADP + Glycerol 3-phosphate + H+ in the cytosol. Glycerol kinase (EC 2.7.1.30), encoded by WP_021200455.1.
- Glycerol 3-phosphate + H2O → Glycerol + Phosphate in the cytosol. Glycerol-3-phosphatase (EC 3.1.3.21), encoded by WP_021198785.1 or WP_031206662.1 or WP_046399017.1.
- H2O + Nicotinamide adenine dinucleotide + Phenylacetaldehyde ⇌ 2 H+ + Nicotinamide adenine dinucleotide - reduced + Phenylacetic acid in the cytosol. Aldehyde dehydrogenase (phenylacetaldehyde, NAD) (EC 1.2.1.5), encoded by WP_021199975.1 or WP_021200031.1.
- ATP + Coenzyme A + Phenylacetic acid → AMP + Phenylacetyl-CoA + Diphosphate in the cytosol. Phenylacetate-CoA ligase (EC 6.2.1.30), encoded by WP_021198798.1.
- H+ + Nicotinamide adenine dinucleotide phosphate - reduced + O2 + Phenylacetyl-CoA → H2O + Nicotinamide adenine dinucleotide phosphate + Ring 1,2-epoxyphenylacetyl-CoA in the cytosol. Ring 1,2-phenylacetyl-CoA epoxidase (NADPH), encoded by paaB [WP_017828375_1] and WP_021198807.1 and WP_021198808.1 and WP_021198809.1 and WP_021198810.1.
- Ring 1,2-epoxyphenylacetyl-CoA ⇌ 2-oxepin-2(3H)-ylideneacetyl-CoA in the cytosol. Ring 1,2-epoxyphenylacetyl-CoA isomerase (oxepin-CoA forming), encoded by WP_021199016.1.
- 2-oxepin-2(3H)-ylideneacetyl-CoA + 2 H2O + Nicotinamide adenine dinucleotide phosphate → 3-oxo-5,6-dehydrosuberyl-CoA + 2 H+ + Nicotinamide adenine dinucleotide phosphate - reduced in the cytosol. Oxepin-CoA hydrolase/ 3-oxo-5,6-dehydrosuberyl-CoA semialdehyde dehydrogenase (NADP+), encoded by WP_021198796.1.
- 3-oxo-5,6-dehydrosuberyl-CoA + Coenzyme A → 2,3-dehydroadipyl-CoA + Acetyl-CoA in the cytosol. 3-oxo-5,6-dehydrosuberyl-CoA thiolase (EC 2.3.1.223), encoded by WP_021198793.1 and WP_021199016.1.
- 2,3-dehydroadipyl-CoA + H2O ⇌ (3S)-3-Hydroxyadipyl-CoA in the cytosol. 2,3-dehydroadipyl-CoA hydratase (EC 4.2.1.17), encoded by WP_021198794.1 or WP_031207681.1.
- (3S)-3-Hydroxyadipyl-CoA + Nicotinamide adenine dinucleotide ⇌ H+ + Nicotinamide adenine dinucleotide - reduced + 3-Oxoadipyl-CoA in the cytosol. 3-hydroxyadipyl-CoA dehydrogenase (NAD+) (EC 1.1.1.35), no gene assigned.
- H2O + Nicotinamide adenine dinucleotide phosphate + Propanal → 2 H+ + Nicotinamide adenine dinucleotide phosphate - reduced + Propionate (n-C3:0) in the cytosol. Aldehyde dehydrogenase (propanal, NADP), encoded by WP_021201420.1.
- ADP + Propanoyl phosphate ⇌ ATP + Propionate (n-C3:0) in the cytosol. Propionate kinase (EC 2.7.2.15), encoded by WP_021199144.1.
- Butanal + H2O + Nicotinamide adenine dinucleotide → Butyrate (n-C4:0) + 2 H+ + Nicotinamide adenine dinucleotide - reduced in the cytosol. Aldehyde dehydrogenase (butanal, NAD), encoded by WP_021198827.1.
- Butanal + H2O + Ferredoxin (oxidized form 4:2) ⇌ Butyrate (n-C4:0) + 3 H+ + Ferredoxin (reduced form 4:2) in the cytosol. Butyraldehyde:ferredoxin oxidoreductase, no gene assigned.
- 2-Oxobutanoate + Coenzyme A + Ferredoxin (oxidized form 4:2) ⇌ CO2 + H+ + Propanoyl-CoA + Ferredoxin (reduced form 4:2) in the cytosol. Pyruvate synthase, no gene assigned.
- 3-Methyl-2-oxobutanoate + Coenzyme A + Ferredoxin (oxidized form 4:2) ⇌ CO2 + H+ + Isobutyryl-CoA + Ferredoxin (reduced form 4:2) in the cytosol. 3-methyl-2-oxobutanoate dehydrogenase (ferredoxin), no gene assigned.
- H2O + Oxaloacetate + Propanoyl-CoA → 2-Methylcitrate + Coenzyme A + H+ in the cytosol. 2-methylcitrate synthase (EC 2.3.3.5), no gene assigned.
- 2-Methylcitrate → Cis-2-Methylaconitate + H2O in the cytosol. 2-methylcitrate dehydratase (EC 4.2.1.79), encoded by WP_021200326.1.
- Cis-2-Methylaconitate + H2O ⇌ Methylisocitrate in the cytosol. 2-methylisocitrate dehydratase (EC 4.2.1.99), no gene assigned.
- Phosphate + Propanoyl-CoA → Coenzyme A + Propanoyl phosphate in the cytosol. Phosphate acetyltransferase (EC 2.3.1.8), no gene assigned.
- N-Acetyl-D-mannosamine + ATP → N-Acetyl-D-mannosamine 6-phosphate + ADP + H+ in the cytosol. N-acetyl-D-mannosamine kinase (EC 2.7.1.60), encoded by WP_021198844.1.
- L-Arginine + H2O → L-Citrulline + Ammonium in the cytosol. Arginine deiminase (EC 3.5.3.6), encoded by WP_021200304.1.
- H2O + Cyclic diguanosine monophosphate → H+ + 5-Phosphoguanylyl(3->5)guanosine in the cytosol. 3,5-cyclic-nucleotide phosphodiesterase, encoded by WP_021198613.1 or WP_021199050.1.
- Cytidine + H2O → Cytosine + D-Ribose in the cytosol. Cytidine hydrolase (EC 3.2.2.8), encoded by WP_021201345.1.
- ATP + D-Ribose → ADP + H+ + Alpha-D-Ribose 5-phosphate in the cytosol. Ribokinase (EC 2.7.1.15), encoded by WP_021198314.1 or WP_021201346.1.
- H2O + Alpha-D-Ribose 5-phosphate → Phosphate + D-Ribose in the cytosol. Ribose 5-phosphate phosphatase, encoded by WP_031206662.1.
- ATP + Deoxyribose → 2-Deoxy-D-ribose 5-phosphate + ADP + H+ in the cytosol. Deoxyribokinase (EC 2.7.1.15), no gene assigned.
- 2-Deoxy-D-ribose 5-phosphate → Acetaldehyde + Glyceraldehyde 3-phosphate in the cytosol. Deoxyribose-phosphate aldolase (EC 4.1.2.4), encoded by WP_046399049.1.
- Acetaldehyde + H2O + Nicotinamide adenine dinucleotide → Acetate + 2 H+ + Nicotinamide adenine dinucleotide - reduced in the cytosol. Aldehyde dehydrogenase (acetaldehyde, NAD) (EC 1.2.1.5), encoded by WP_021198755.1 or WP_021198827.1 or WP_021200031.1 or WP_021201410.1 or WP_021201420.1 or WP_021201507.1 or WP_021201508.1.
- Acetaldehyde + H2O + Nicotinamide adenine dinucleotide phosphate → Acetate + 2 H+ + Nicotinamide adenine dinucleotide phosphate - reduced in the cytosol. Aldehyde dehydrogenase (acetaldehyde, NADP) (EC 1.2.1.5), encoded by WP_021201420.1.
- H2O + Sucrose 6-phosphate → D-Fructose + D-Glucose 6-phosphate in the cytosol. Beta-fructofuranosidase (EC 3.2.1.26), encoded by WP_021200857.1.
- D-Glucose 1-phosphate ⇌ D-Glucose 6-phosphate in the cytosol. Phosphoglucomutase (EC 5.4.2.5), encoded by WP_021200016.1 or WP_084487371.1.
- D-Glucose 6-phosphate + UDPglucose → H+ + Alpha,alpha'-Trehalose 6-phosphate + UDP in the cytosol. Alpha,alpha-trehalose-phosphate synthase (UDP-forming) (EC 2.4.1.15), encoded by WP_021200374.1.
- H2O + Alpha,alpha'-Trehalose 6-phosphate → Phosphate + Trehalose in the cytosol. Trehalose-phosphatase (EC 3.1.3.12), encoded by WP_021199143.1 and WP_021200375.1.
- Trehalose ⇌ Maltose in the cytosol. Maltose trehalose isomerase (EC 5.4.99.16), encoded by WP_046398991.1.
- Formyl-CoA + Oxalate ⇌ Formate + Oxalyl-CoA in the cytosol. Formyl-CoA Transferase (EC 2.8.3.16), encoded by WP_021201492.1.
- ATP + D-Fructose 1-phosphate → ADP + D-Fructose 1,6-bisphosphate + H+ in the cytosol. Fructose-1-phosphate kinase (EC 2.7.1.56), encoded by WP_021200135.1.
- D-Glucuronate ⇌ D-Fructuronate in the cytosol. Glucuronate isomerase (D-glucuronate) (EC 5.3.1.12), encoded by WP_021199437.1.
- D-Galacturonate ⇌ D-Tagaturonate in the cytosol. Glucuronate isomerase (D-galacturonate) (EC 5.3.1.12), encoded by WP_021199437.1.
- Hydroxypyruvate ⇌ 2-Hydroxy-3-oxopropanoate in the cytosol. Hydroxypyruvate isomerase (EC 5.3.1.22), encoded by WP_021198324.1.
- 2-Hydroxy-3-oxopropanoate + H+ + Nicotinamide adenine dinucleotide - reduced ⇌ (R)-Glycerate + Nicotinamide adenine dinucleotide in the cytosol. Tartronate semialdehyde reductase (EC 1.1.1.60), encoded by WP_021199730.1.
- 5-Dehydro-D-gluconate + H+ + Nicotinamide adenine dinucleotide - reduced ⇌ L-Idonate + Nicotinamide adenine dinucleotide in the cytosol. L-idonate 5-dehydrogenase (EC 1.1.1.366), encoded by WP_021199724.1.
- 5-Dehydro-D-gluconate + H+ + Nicotinamide adenine dinucleotide phosphate - reduced → L-Idonate + Nicotinamide adenine dinucleotide phosphate in the cytosol. L-indonate 5-dehydrogenase (NADP) (EC 1.1.1.264), encoded by WP_021199724.1.
- Myo-Inositol + Nicotinamide adenine dinucleotide phosphate ⇌ H+ + Nicotinamide adenine dinucleotide phosphate - reduced + 2-Inosose in the cytosol. Ketoinositol reductase, encoded by WP_021199937.1.
- H2O + Lactose → D-Galactose + D-Glucose in the cytosol. B-galactosidase (EC 3.2.1.23), encoded by WP_021198380.1.
- ATP + D-Galactose ⇌ ADP + Alpha-D-Galactose 1-phosphate + H+ in the cytosol. Galactokinase (EC 2.7.1.6), encoded by WP_021200023.1.
- Alpha-D-Galactose 1-phosphate + UDPglucose ⇌ D-Glucose 1-phosphate + UDPgalactose in the cytosol. UDPglucose--hexose-1-phosphate uridylyltransferase (EC 2.7.7.12), no gene assigned.
- Maltopentaose + Phosphate ⇌ D-Glucose 1-phosphate + Maltotetraose in the cytosol. Maltodextrin phosphorylase (maltopentaose) (EC 2.4.1.1), no gene assigned.
- Maltohexaose + Phosphate ⇌ D-Glucose 1-phosphate + Maltopentaose in the cytosol. Maltodextrin phosphorylase (maltohexaose) (EC 2.4.1.1), no gene assigned.
- Maltoheptaose + Phosphate ⇌ D-Glucose 1-phosphate + Maltohexaose in the cytosol. Maltodextrin phosphorylase (maltoheptaose) (EC 2.4.1.1), no gene assigned.
- H2O + Maltotetraose → D-Glucose + Maltotriose in the cytosol. Maltodextrin glucosidase (maltotetraose), no gene assigned.
- H2O + Maltotriose → D-Glucose + Maltose in the cytosol. Maltodextrin glucosidase (maltotriose) (EC 3.2.1.20), no gene assigned.
- UDPglucose ⇌ UDPgalactose in the cytosol. UDPglucose 4-epimerase (EC 5.1.3.2), encoded by WP_021199808.1 or WP_021199825.1 or WP_021200024.1.
- H2O + Lactose → D-Galactose + D-Glucose in the periplasm. B-galactosidase (EC 3.2.1.23), encoded by WP_021199252.1 or WP_031206717.1.
- H2O + 2-Oxopent-4-enoate → 4-Hydroxy-2-oxopentanoate in the cytosol. 2-oxopent-4-enoate hydratase (EC 4.2.1.80), encoded by WP_021198829.1 or WP_021201461.1 or WP_052514733.1.
- 4-Hydroxy-2-oxopentanoate → Acetaldehyde + Pyruvate in the cytosol. 4-hydroxy-2-oxopentanoate aldolase (EC 4.1.3.39), encoded by WP_021201462.1.
- 2-Phosphoglycolate + H2O → Glycolate + Phosphate in the cytosol. Phosphoglycolate phosphatase (EC 3.1.3.18), encoded by WP_021201325.1 or WP_084487371.1.
- Glycolate + Ubiquinone-8 → Glyoxylate + Ubiquinol-8 in the cytosol. Glycolate oxidase, encoded by WP_040569624.1.
- Glycolate + Menaquinone 8 → Glyoxylate + Menaquinol 8 in the cytosol. Glycolate oxidase, encoded by WP_040569624.1.
- 2-Demethylmenaquinone 8 + Glycolate → 2-Demethylmenaquinol 8 + Glyoxylate in the cytosol. Glycolate oxidase, encoded by WP_040569624.1.
- D-Mannose 1-phosphate ⇌ D-Mannose 6-phosphate in the cytosol. Phosphomannomutase (EC 5.4.2.8), encoded by WP_021198971.1 or WP_021199690.1.
- H2O + D-Mannose 6-phosphate → D-Mannose + Phosphate in the cytosol. Mannose 6-phosphate phosphatase, encoded by WP_021201745.1 or WP_031206662.1.
- ATP + D-Mannose → ADP + H+ + D-Mannose 6-phosphate in the cytosol. Hexokinase (D-mannose:ATP) (EC 2.7.1.7), no gene assigned.
- L-Rhamnose ⇌ L-Rhamnulose in the cytosol. L-rhamnose isomerase (EC 5.3.1.14), encoded by WP_021201643.1.
- ATP + L-Rhamnulose → ADP + H+ + L-Rhamnulose 1-phosphate in the cytosol. Rhamnulokinase (EC 2.7.1.5), encoded by WP_021201650.1 or WP_021201654.1.
- L-Rhamnulose 1-phosphate ⇌ Dihydroxyacetone phosphate + L-Lactaldehyde in the cytosol. Rhamnulose-1-phosphate aldolase (EC 4.1.2.19), no gene assigned.
- H2O + L-Lactaldehyde + Nicotinamide adenine dinucleotide → 2 H+ + L-Lactate + Nicotinamide adenine dinucleotide - reduced in the cytosol. Lactaldehyde dehydrogenase (EC 1.2.1.22), encoded by WP_021198827.1 or WP_021200773.1 or WP_021201410.1 or WP_021201420.1.
- H+ + L-Lactaldehyde + Nicotinamide adenine dinucleotide - reduced ⇌ (S)-Propane-1,2-diol + Nicotinamide adenine dinucleotide in the cytosol. Lacaldehyde reductase (S-propane-1,2-diol forming) (EC 1.1.1.77), no gene assigned.
- H2O + Sucrose → D-Fructose + D-Glucose in the cytosol. Sucrose hydrolyzing enzyme (EC 3.2.1.48), encoded by WP_021200857.1.
- H2O + Uridine → D-Ribose + Uracil in the cytosol. Uridine hydrolase (EC 3.2.2.3), encoded by WP_021201345.1.
- D-Xylose ⇌ D-Xylulose in the cytosol. Xylose isomerase (EC 5.3.1.5), no gene assigned.
- ATP + D-Xylulose → ADP + H+ + D-Xylulose 5-phosphate in the cytosol. Xylulokinase (EC 2.7.1.17), encoded by WP_021200321.1 or WP_021201644.1.
- Gamma-glutamyl-gamma-butyraldehyde + H2O + Nicotinamide adenine dinucleotide phosphate ⇌ Gamma-glutamyl-gamma aminobutyric acid + 2 H+ + Nicotinamide adenine dinucleotide phosphate - reduced in the cytosol. Gamma-glutamyl-gamma aminobutyric acid dehydrogenase (EC 1.2.1.-), encoded by WP_021201410.1.
- Gamma-glutamyl-gamma aminobutyric acid + H2O → 4-Aminobutanoate + L-Glutamate in the cytosol. Gamma-glutamyl-gamma-aminobutyric acid hydrolase (EC 3.5.1.94), no gene assigned.
- ATP + L-Glutamate + Putrescine → ADP + Gamma-glutamyl-putrescine + H+ + Phosphate in the cytosol. Gamma glutamyl putrescine synthase (EC 6.3.1.11), no gene assigned.
- Gamma-glutamyl-putrescine + H2O + O2 → Gamma-glutamyl-gamma-butyraldehyde + Hydrogen peroxide + Ammonium in the cytosol. Gamma glutamyl putrescine oxidase, encoded by WP_021200289.1.